Organism: Paenibacillus terrae. Proteins placed by automatic annotation (unreviewed entries).

Sub-pathway: iminoaspartate from L-aspartate (oxidase route)
Step 1 of 1: L-aspartate oxidase (EC 1.4.3.16). Genes: QD47_10320 (A0A0D7X2R0)
  L-aspartate + O2 = iminosuccinate + H2O2 [RHEA:25876]

Sub-pathway: nicotinate D-ribonucleotide from nicotinate
Step 1 of 1: nicotinate phosphoribosyltransferase (EC 6.3.4.21). Genes: QD47_03410 (A0A0D7X6J1)
  5-phospho-alpha-D-ribose 1-diphosphate + nicotinate + ATP + H2O = nicotinate beta-D-ribonucleotide + ADP + phosphate + diphosphate [RHEA:36163]

Sub-pathway: quinolinate from iminoaspartate
Step 1 of 1: quinolinate synthase (EC 2.5.1.72). Genes: nadA (QD47_29905, A0A0D7WWQ7)
  iminosuccinate + dihydroxyacetone phosphate = quinolinate + phosphate + 2 H2O + H(+) [RHEA:25888]

Sub-pathway: nicotinate D-ribonucleotide from quinolinate
Step 1 of 1: nicotinate-nucleotide diphosphorylase (carboxylating) (EC 2.4.2.19). Genes: QD47_10325 (A0A0D7X2U2)
  nicotinate beta-D-ribonucleotide + CO2 + diphosphate = quinolinate + 5-phospho-alpha-D-ribose 1-diphosphate + 2 H(+) [RHEA:12733]

Sub-pathway: deamido-NAD(+) from nicotinate D-ribonucleotide
Step 1 of 1: nicotinate-nucleotide adenylyltransferase (EC 2.7.7.18). Genes: nadD (QD47_05300, A0A0D7X6K9)
  nicotinate beta-D-ribonucleotide + ATP + H(+) = deamido-NAD(+) + diphosphate [RHEA:22860]

Sub-pathway: NAD(+) from deamido-NAD(+) (ammonia route)
Step 1 of 1: NAD(+) synthase (EC 6.3.1.5). Genes: nadE (QD47_10785, A0A0D7X2N4)
  deamido-NAD(+) + NH4(+) + ATP = AMP + diphosphate + NAD(+) + H(+) [RHEA:21188]

Pathway: NAD(+) biosynthesis (cofactor biosynthesis) in Paenibacillus terrae.
